One subsystem of EMBL GEMs Psychrobacter alimentarius PAMC 27889, a genome-scale metabolic model of Psychrobacter alimentarius PAMC 27889: 9 reactions and 10 genes.
The model file names no subsystems; reactions are grouped by the subsystem or pathway that their identifiers have in BiGG, VMH, KEGG or MetaCyc, so a group may be only a fragment of its pathway.

1. Alanine racemase, EC 5.1.1.1
   L-Alanine <=> D-Alanine  (cytosol)
   Genes: alr

2. D-Amino acid dehydrogenase, EC 1.4.99.1
   D-Alanine + FAD + H2O => FADH2 + Ammonium + Pyruvate  (cytosol)
   Genes: A3K91_RS00980

3. L-alanine transaminase, EC 2.6.1.2
   2-Oxoglutarate + L-Alanine <=> L-Glutamate + Pyruvate  (cytosol)
   Genes: WP_099046704.1

4. Aspartate transaminase, EC 2.6.1.1
   2-Oxoglutarate + L-Aspartate <=> L-Glutamate + Oxaloacetate  (cytosol)
   Genes: A3K91_RS04790 or A3K91_RS09475 or WP_062845835.1 or WP_099046704.1

5. E L-alanine-alpha-keto acid aminotransferase, EC 2.6.1.12
   L-Alanine + Oxaloacetate <=> L-Aspartate + Pyruvate  (cytosol)
   Genes: A3K91_RS01105

6. L-aspartate oxidase, EC 1.4.3.2
   L-Aspartate + H2O + O2 => Hydrogen peroxide + Ammonium + Oxaloacetate  (cytosol)
   Genes: A3K91_RS03595

7. L-aspartase, EC 4.3.1.1
   L-Aspartate => Fumarate + Ammonium  (cytosol)
   Genes: A3K91_RS10175

8. Aspartate semialdehyde dehydrogenase  irreversible, EC 1.2.1.11
   4-Phospho-L-aspartate + H+ + NADPH => L-Aspartate 4-semialdehyde + NADP+ + Phosphate  (cytosol)
   Genes: asd

9. L-asparaginase, EC 3.5.1.38
   L-Asparagine + H2O => L-Aspartate + Ammonium  (periplasm)

Genes: alr, WP_099046704.1, asd, A3K91_RS03595, A3K91_RS10175, A3K91_RS04790, A3K91_RS09475, WP_062845835.1, A3K91_RS01105, A3K91_RS00980

Subsystem: Alanine and Aspartate Metabolism